MapMan bin: Protein biosynthesis > ribosome biogenesis > small ribosomal subunit (SSU) > SSU processome > pre-40S ribosomal subunit nuclear assembly > assembly factor (UTP7)
Species: Utricularia gibba
Database: MapMan bin assignment (PLAZA 5.0)
Identifier: 17.1.3.2.1.10
Parent bin: Protein biosynthesis > ribosome biogenesis > small ribosomal subunit (SSU) > SSU processome > pre-40S ribosomal subunit nuclear assembly

Genes assigned to this bin (1):
- unitig_899.g15062
